KBase model GCF_000953015.1: Biotin metabolism
Organism: Candidatus Methylopumilus turicensis
3 reactions and 3 genes.
The model file names no subsystems; reactions are grouped by the subsystem or pathway that their identifiers have in BiGG, VMH, KEGG or MetaCyc, so a group may be only a fragment of its pathway.

- L-Alanine + H+ + Pimeloyl-CoA → CoA + CO2 + 8-Amino-7-oxononanoate in the cytosol. 6-Carboxyhexanoyl-CoA:L-alanine C-carboxyhexanoyltransferase (decarboxylating) (EC 2.3.1.47), encoded by BN1209_RS01935. KEGG R03210.
- S-Adenosyl-L-methionine + 8-Amino-7-oxononanoate ⇌ 7-8-Diaminononanoate + S-Adenosyl-4-methylthio-2-oxobutanoate in the cytosol. S-Adenosyl-L-methionine:8-amino-7-oxononanoate aminotransferase (EC 2.6.1.62), encoded by BN1209_RS01510. KEGG R03231.
- ATP + CO2 + 7-8-Diaminononanoate → ADP + Phosphate + 3 H+ + Dethiobiotin in the cytosol. 7,8-Diaminononanoate:carbon-dioxide cyclo-ligase (EC 6.3.3.3), encoded by BN1209_RS01950. KEGG R03182.

Genes: BN1209_RS01510, BN1209_RS01950, BN1209_RS01935